Pathway: Fatty acid biosynthesis - Candidatus Kuenenia stuttgartensis
KEGG pathway kst00061
Organism: Candidatus Kuenenia stuttgartensis (Prokaryotes > Bacteria > Planctomycetota > Kuenenia)
Derived from the reference map by orthology, which does not show that the pathway is active here.
Only part of this genome's gene assignments is listed here.
Class: Metabolism > Lipid metabolism

[Fatty acid biosynthesis, initiation (module M00082, complete in this genome)]
(1) Acetyl-CoA <=> Malonyl-CoA. ATP + Acetyl-CoA + HCO3- <=> ADP + Orthophosphate + Malonyl-CoA (R00742, EC 6.4.1.2). Catalysed by acetyl-CoA carboxylase, biotin carboxylase subunit: accC (KSMBR1_3595); acetyl-CoA carboxylase carboxyl transferase subunit alpha: accA (KSMBR1_1285); acetyl-CoA carboxylase carboxyl transferase subunit beta: accD (KSMBR1_1406); acetyl-CoA carboxylase biotin carboxyl carrier protein: accB (KSMBR1_3594).
(2) Malonyl-CoA => Malonyl-[acyl-carrier protein]. Malonyl-CoA + Acyl-carrier protein <=> CoA + Malonyl-[acyl-carrier protein] (R01626, EC 2.3.1.39). Catalysed by [acyl-carrier-protein] S-malonyltransferase: fabD (KSMBR1_1176).
(3) From the substrate of step 1: Acetyl-CoA => Acetyl-[acyl-carrier protein]. Reaction R01624.
(4) Acetyl-[acyl-carrier protein] + Malonyl-[acyl-carrier protein] => Acetoacetyl-[acp]. Acetyl-[acyl-carrier protein] + Malonyl-[acyl-carrier protein] <=> Acetoacetyl-[acp] + CO2 + Acyl-carrier protein (R04355, EC 2.3.1.179). Catalysed by 3-oxoacyl-[acyl-carrier-protein] synthase II: kasII (KSMBR1_0783), kas_1 (KSMBR1_0784), kas_2 (KSMBR1_0786), fabF_1 (KSMBR1_1178), fabF_2 (KSMBR1_3474), fabF_3 (KSMBR1_3475), fabF_4 (KSMBR1_3649), fabB (KSMBR1_3650).
  Alternative to steps 3-4: Acetyl-CoA + Malonyl-[acyl-carrier protein] => Acetoacetyl-[acp]. Acetyl-CoA + Malonyl-[acyl-carrier protein] <=> Acetoacetyl-[acp] + CoA + CO2 (R10707, EC 2.3.1.180). Catalysed by 3-oxoacyl-[acyl-carrier-protein] synthase III: fabH (KSMBR1_1175).

[Further reactions]
  Acetoacetyl-[acp] <=> (3R)-3-Hydroxybutanoyl-[acyl-carrier protein]. (3R)-3-Hydroxybutanoyl-[acyl-carrier protein] + NADP+ <=> Acetoacetyl-[acp] + NADPH + H+ (R04533, EC 1.1.1.100). Catalysed by 3-oxoacyl-[acyl-carrier protein] reductase: fabG_1 (KSMBR1_0061), fabG (KSMBR1_0791).
  (3R)-3-Hydroxybutanoyl-[acyl-carrier protein] <=> But-2-enoyl-[acyl-carrier protein]. (3R)-3-Hydroxybutanoyl-[acyl-carrier protein] <=> But-2-enoyl-[acyl-carrier protein] + H2O (R04428, EC 4.2.1.59). Catalysed by 3-hydroxyacyl-[acyl-carrier-protein] dehydratase: fabZ (KSMBR1_0793), fabZ_1 (KSMBR1_3072), fabZ_2 (KSMBR1_3473).
  Butyryl-[acp] + Malonyl-[acyl-carrier protein] => 3-Oxohexanoyl-[acp]. Butyryl-[acp] + Malonyl-[acyl-carrier protein] <=> 3-Oxohexanoyl-[acp] + CO2 + Acyl-carrier protein (R04952, EC 2.3.1.179). Catalysed by 3-oxoacyl-[acyl-carrier-protein] synthase II: kasII, kas_1, kas_2, fabF_1, fabF_2, fabF_3, fabF_4, fabB.
  3-Oxohexanoyl-[acp] <=> (3R)-3-Hydroxyhexanoyl-[acyl-carrier protein]. (3R)-3-Hydroxyhexanoyl-[acyl-carrier protein] + NADP+ <=> 3-Oxohexanoyl-[acp] + NADPH + H+ (R04953, EC 1.1.1.100). Catalysed by 3-oxoacyl-[acyl-carrier protein] reductase: fabG_1, fabG.
  (3R)-3-Hydroxyhexanoyl-[acyl-carrier protein] <=> trans-Hex-2-enoyl-[acp]. (3R)-3-Hydroxyhexanoyl-[acyl-carrier protein] <=> trans-Hex-2-enoyl-[acp] + H2O (R04954, EC 4.2.1.59). Catalysed by 3-hydroxyacyl-[acyl-carrier-protein] dehydratase: fabZ, fabZ_1, fabZ_2.
  Hexanoyl-[acp] + Malonyl-[acyl-carrier protein] => 3-Oxooctanoyl-[acp]. Hexanoyl-[acp] + Malonyl-[acyl-carrier protein] <=> 3-Oxooctanoyl-[acp] + CO2 + Acyl-carrier protein (R04957, EC 2.3.1.179). Catalysed by 3-oxoacyl-[acyl-carrier-protein] synthase II: kasII, kas_1, kas_2, fabF_1, fabF_2, fabF_3, fabF_4, fabB.
  3-Oxooctanoyl-[acp] <=> (3R)-3-Hydroxyoctanoyl-[acyl-carrier protein]. (3R)-3-Hydroxyoctanoyl-[acyl-carrier protein] + NADP+ <=> 3-Oxooctanoyl-[acp] + NADPH + H+ (R04536, EC 1.1.1.100). Catalysed by 3-oxoacyl-[acyl-carrier protein] reductase: fabG_1, fabG.
  (3R)-3-Hydroxyoctanoyl-[acyl-carrier protein] <=> trans-Oct-2-enoyl-[acp]. (3R)-3-Hydroxyoctanoyl-[acyl-carrier protein] <=> trans-Oct-2-enoyl-[acp] + H2O (R04537, EC 4.2.1.59). Catalysed by 3-hydroxyacyl-[acyl-carrier-protein] dehydratase: fabZ, fabZ_1, fabZ_2.
  Octanoyl-[acp] + Malonyl-[acyl-carrier protein] => 3-Oxodecanoyl-[acp]. Octanoyl-[acp] + Malonyl-[acyl-carrier protein] <=> 3-Oxodecanoyl-[acp] + CO2 + Acyl-carrier protein (R04960, EC 2.3.1.179). Catalysed by 3-oxoacyl-[acyl-carrier-protein] synthase II: kasII, kas_1, kas_2, fabF_1, fabF_2, fabF_3, fabF_4, fabB.
  3-Oxodecanoyl-[acp] <=> (3R)-3-Hydroxydecanoyl-[acyl-carrier protein]. (3R)-3-Hydroxydecanoyl-[acyl-carrier protein] + NADP+ <=> 3-Oxodecanoyl-[acp] + NADPH (R04534, EC 1.1.1.100). Catalysed by 3-oxoacyl-[acyl-carrier protein] reductase: fabG_1, fabG.
  (3R)-3-Hydroxydecanoyl-[acyl-carrier protein] <=> trans-Dec-2-enoyl-[acp]. (3R)-3-Hydroxydecanoyl-[acyl-carrier protein] <=> trans-Dec-2-enoyl-[acp] + H2O (R04535, EC 4.2.1.59). Catalysed by 3-hydroxyacyl-[acyl-carrier-protein] dehydratase: fabZ, fabZ_1, fabZ_2.
  Decanoyl-[acp] + Malonyl-[acyl-carrier protein] => 3-Oxododecanoyl-[acp]. Decanoyl-[acp] + Malonyl-[acyl-carrier protein] <=> 3-Oxododecanoyl-[acp] + CO2 + Acyl-carrier protein (R04963, EC 2.3.1.179). Catalysed by 3-oxoacyl-[acyl-carrier-protein] synthase II: kasII, kas_1, kas_2, fabF_1, fabF_2, fabF_3, fabF_4, fabB.
  3-Oxododecanoyl-[acp] <=> (3R)-3-Hydroxydodecanoyl-[acyl-carrier protein]. (3R)-3-Hydroxydodecanoyl-[acyl-carrier protein] + NADP+ <=> 3-Oxododecanoyl-[acp] + NADPH + H+ (R04964, EC 1.1.1.100). Catalysed by 3-oxoacyl-[acyl-carrier protein] reductase: fabG_1, fabG.
  (3R)-3-Hydroxydodecanoyl-[acyl-carrier protein] <=> trans-Dodec-2-enoyl-[acp]. (3R)-3-Hydroxydodecanoyl-[acyl-carrier protein] <=> trans-Dodec-2-enoyl-[acp] + H2O (R04965, EC 4.2.1.59). Catalysed by 3-hydroxyacyl-[acyl-carrier-protein] dehydratase: fabZ, fabZ_1, fabZ_2.
  Dodecanoyl-[acyl-carrier protein] + Malonyl-[acyl-carrier protein] => 3-Oxotetradecanoyl-[acp]. Dodecanoyl-[acyl-carrier protein] + Malonyl-[acyl-carrier protein] <=> 3-Oxotetradecanoyl-[acp] + CO2 + Acyl-carrier protein (R04726, EC 2.3.1.179). Catalysed by 3-oxoacyl-[acyl-carrier-protein] synthase II: kasII, kas_1, kas_2, fabF_1, fabF_2, fabF_3, fabF_4, fabB.
  3-Oxotetradecanoyl-[acp] <=> (3R)-3-Hydroxytetradecanoyl-[acyl-carrier protein]. (3R)-3-Hydroxytetradecanoyl-[acyl-carrier protein] + NADP+ <=> 3-Oxotetradecanoyl-[acp] + NADPH + H+ (R04566, EC 1.1.1.100). Catalysed by 3-oxoacyl-[acyl-carrier protein] reductase: fabG_1, fabG.
  (3R)-3-Hydroxytetradecanoyl-[acyl-carrier protein] <=> trans-Tetradec-2-enoyl-[acp]. (3R)-3-Hydroxytetradecanoyl-[acyl-carrier protein] <=> trans-Tetradec-2-enoyl-[acp] + H2O (R04568, EC 4.2.1.59). Catalysed by 3-hydroxyacyl-[acyl-carrier-protein] dehydratase: fabZ, fabZ_1, fabZ_2.
  Tetradecanoyl-[acp] + Malonyl-[acyl-carrier protein] => 3-Oxohexadecanoyl-[acp]. Tetradecanoyl-[acp] + Malonyl-[acyl-carrier protein] <=> 3-Oxohexadecanoyl-[acp] + CO2 + Acyl-carrier protein (R04968, EC 2.3.1.179). Catalysed by 3-oxoacyl-[acyl-carrier-protein] synthase II: kasII, kas_1, kas_2, fabF_1, fabF_2, fabF_3, fabF_4, fabB.
  3-Oxohexadecanoyl-[acp] <=> (3R)-3-Hydroxypalmitoyl-[acyl-carrier protein]. (3R)-3-Hydroxypalmitoyl-[acyl-carrier protein] + NADP+ <=> 3-Oxohexadecanoyl-[acp] + NADPH + H+ (R04543, EC 1.1.1.100). Catalysed by 3-oxoacyl-[acyl-carrier protein] reductase: fabG_1, fabG.
  (3R)-3-Hydroxypalmitoyl-[acyl-carrier protein] <=> trans-Hexadec-2-enoyl-[acp]. (3R)-3-Hydroxypalmitoyl-[acyl-carrier protein] <=> trans-Hexadec-2-enoyl-[acp] + H2O (R04544, EC 4.2.1.59). Catalysed by 3-hydroxyacyl-[acyl-carrier-protein] dehydratase: fabZ, fabZ_1, fabZ_2.
  Hexadecanoic acid => Palmitoyl-CoA. ATP + Hexadecanoic acid + CoA <=> AMP + Palmitoyl-CoA + Diphosphate (R01280, EC 6.2.1.3). Catalysed by long-chain-fatty-acid---CoA ligase: caiC (KSMBR1_3222).
  Acyl-[acyl-carrier protein] + Malonyl-[acyl-carrier protein] => 3-Oxoacyl-[acyl-carrier protein]. Acyl-[acyl-carrier protein] + Malonyl-[acyl-carrier protein] <=> 3-Oxoacyl-[acyl-carrier protein] + CO2 + Acyl-carrier protein (R02768, EC 2.3.1.179). Catalysed by 3-oxoacyl-[acyl-carrier-protein] synthase II: kasII, kas_1, kas_2, fabF_1, fabF_2, fabF_3, fabF_4, fabB.
  3-Oxoacyl-[acyl-carrier protein] <=> (3R)-3-Hydroxyacyl-[acyl-carrier protein]. (3R)-3-Hydroxyacyl-[acyl-carrier protein] + NADP+ <=> 3-Oxoacyl-[acyl-carrier protein] + NADPH + H+ (R02767, EC 1.1.1.100). Catalysed by 3-oxoacyl-[acyl-carrier protein] reductase: fabG_1, fabG.
  (3R)-3-Hydroxyacyl-[acyl-carrier protein] <=> trans-2,3-Dehydroacyl-[acyl-carrier protein]. (3R)-3-Hydroxyacyl-[acyl-carrier protein] <=> trans-2,3-Dehydroacyl-[acyl-carrier protein] + H2O (R10208, EC 4.2.1.59). Catalysed by 3-hydroxyacyl-[acyl-carrier-protein] dehydratase: fabZ, fabZ_1, fabZ_2.
  Hexadecanoyl-[acp] + Malonyl-[acyl-carrier protein] => 3-Oxostearoyl-[acp]. Hexadecanoyl-[acp] + Malonyl-[acyl-carrier protein] <=> 3-Oxostearoyl-[acp] + Acyl-carrier protein + CO2 (R07762, EC 2.3.1.179). Catalysed by 3-oxoacyl-[acyl-carrier-protein] synthase II: kasII, kas_1, kas_2, fabF_1, fabF_2, fabF_3, fabF_4, fabB.
  3-Oxostearoyl-[acp] <=> (3R)-3-Hydroxyoctadecanoyl-[acyl-carrier protein]. 3-Oxostearoyl-[acp] + NADPH + H+ <=> (3R)-3-Hydroxyoctadecanoyl-[acyl-carrier protein] + NADP+ (R07763, EC 1.1.1.100). Catalysed by 3-oxoacyl-[acyl-carrier protein] reductase: fabG_1, fabG.
  (3R)-3-Hydroxyoctadecanoyl-[acyl-carrier protein] <=> (2E)-Octadecenoyl-[acp]. (3R)-3-Hydroxyoctadecanoyl-[acyl-carrier protein] <=> (2E)-Octadecenoyl-[acp] + H2O (R07764, EC 2.3.1.-, 4.2.1.-). Catalysed by 3-hydroxyacyl-[acyl-carrier-protein] dehydratase: fabZ, fabZ_1, fabZ_2.
  Long-chain fatty acid => Long-chain acyl-CoA. ATP + Long-chain fatty acid + CoA <=> AMP + Diphosphate + Long-chain acyl-CoA (R00390, EC 6.2.1.3). Catalysed by long-chain-fatty-acid---CoA ligase: caiC.

[Modules complete in this genome]
  beta-Oxidation, acyl-CoA synthesis (M00086)
  Fatty acid biosynthesis, initiation (M00082)
